Pathway: alpha-Linolenic acid metabolism - Coregonus clupeaformis (lake whitefish)
KEGG pathway cclu00592
Organism: Coregonus clupeaformis (lake whitefish) (Eukaryotes > Animals > Fishes > other Teleostei)
Derived from the reference map by orthology, which does not show that the pathway is active here.
Class: Metabolism > Lipid metabolism

[Reactions]
- OPC8-CoA => trans-2-Enoyl-OPC8-CoA. OPC8-CoA + FAD <=> trans-2-Enoyl-OPC8-CoA + FADH2 (R07888, EC 1.3.3.6). Catalysed by acyl-CoA oxidase: 121533265, 121534021, acox3 (121571301).
- 3-Oxo-OPC8-CoA => OPC6-CoA. OPC6-CoA + Acetyl-CoA <=> CoA + 3-Oxo-OPC8-CoA (R07891, EC 2.3.1.16). Catalysed by acetyl-CoA acyltransferase 1: acaa1 (121549641).
- OPC6-CoA => trans-2-Enoyl-OPC6-CoA. OPC6-CoA + FAD <=> trans-2-Enoyl-OPC6-CoA + FADH2 (R07892, EC 1.3.3.6). Catalysed by acyl-CoA oxidase: 121533265, 121534021, acox3.
- 3-Oxo-OPC6-CoA => OPC4-CoA. OPC4-CoA + Acetyl-CoA <=> CoA + 3-Oxo-OPC6-CoA (R07895, EC 2.3.1.16). Catalysed by acetyl-CoA acyltransferase 1: acaa1.
- OPC4-CoA => trans-2-Enoyl-OPC4-CoA. OPC4-CoA + FAD <=> trans-2-Enoyl-OPC4-CoA + FADH2 (R07896, EC 1.3.3.6). Catalysed by acyl-CoA oxidase: 121533265, 121534021, acox3.
- 3-Oxo-OPC4-CoA => (+)-7-Isojasmonic acid CoA. (+)-7-Isojasmonic acid CoA + Acetyl-CoA <=> CoA + 3-Oxo-OPC4-CoA (R07899, EC 2.3.1.16). Catalysed by acetyl-CoA acyltransferase 1: acaa1.
- Phosphatidylcholine => (9Z,12Z,15Z)-Octadecatrienoic acid. Phosphatidylcholine + H2O <=> 1-Acyl-sn-glycero-3-phosphocholine + (9Z,12Z,15Z)-Octadecatrienoic acid (R07859, EC 3.1.1.4). Catalysed by secretory phospholipase A2: 121533998, 121541739, 121548058, 121550671, 121550731, 121551246, 121565827, 121567947, 121574215, 121577460, 121580790, 121581204, 121584752, 121584753, 121584860, 121584869, 123483254, 123485904; phospholipase B1, membrane-associated: 121548588, si:dkey-177p2.18 (121552432), 121552732; cytosolic phospholipase A2: pla2g4ab (121534072), 121540418, pla2g4f.1 (121553727), pla2g4aa (121581478), 121583283; calcium-independent phospholipase A2: pla2g6 (121576342); HRAS-like suppressor 3: 121533423, plaat1l (121538746), 121540146, 121542226.
- Phosphatidylcholine => (9Z,12Z,15Z)-Octadecatrienoic acid. Phosphatidylcholine + H2O <=> 2-Acyl-sn-glycero-3-phosphocholine + (9Z,12Z,15Z)-Octadecatrienoic acid (R07860, EC 3.1.1.32). Catalysed by HRAS-like suppressor 3: 121533423, plaat1l, 121540146, 121542226.
